MapMan bin: Photosynthesis > photophosphorylation > photosystem II > repair and reassembly cycle > assembly factor (MET1)
Species: Magnolia biondii
Database: MapMan bin assignment (PLAZA 5.0)
Identifier: 1.1.1.4.7
Parent bin: Photosynthesis > photophosphorylation > photosystem II > repair and reassembly cycle

Genes assigned to this bin (1):
- MBI05_g04454_MAGBIO
